Pathway: Mismatch repair - Acidobacterium capsulatum
KEGG pathway aca03430
Organism: Acidobacterium capsulatum (Prokaryotes > Bacteria > Acidobacteriota > Acidobacterium)
Genes are placed on KEGG's reference pathway by orthology. The organism may not use every step.
Class: Genetic Information Processing > Replication and repair

[Genes]
  mutS (ACP_0716): DNA mismatch repair protein MutS [K03555]
  ACP_2271: MutS2 family protein [K07456]
  mutL (ACP_1883): DNA mismatch repair protein MutL [K03572]
  ACP_1793: ATP-dependent DNA helicase, UvrD/REP family [K03657; EC 5.6.2.4]
  ACP_3244: helicase, UvrD/REP family [K03657; EC 5.6.2.4]
  xseA (ACP_1736): exodeoxyribonuclease VII, large subunit [K03601; EC 3.1.11.6]
  xseB (ACP_1005): exodeoxyribonuclease VII, small subunit [K03602; EC 3.1.11.6]
  recJ (ACP_1001): single-stranded-DNA-specific exonuclease RecJ [K07462; EC 3.1.-.-]
  ssb (ACP_0958): single-strand binding protein [K03111]
  ACP_1190: single-strand binding protein subfamily, putative [K03111]
  ACP_3252: single-strand binding domain protein [K03111]
  dnaE3 (ACP_3484): DNA polymerase III, alpha subunit [K02337; EC 2.7.7.7]
  dnaN (ACP_2196): DNA polymerase III, beta subunit [K02338; EC 2.7.7.7]
  dnaX (ACP_0491): DNA polymerase III, subunits gamma and tau [K02343; EC 2.7.7.7]
  holA (ACP_1997): DNA polymerase III, delta subunit [K02340; EC 2.7.7.7]
  ACP_2987: DNA polymerase III, delta prime subunit [K02341; EC 2.7.7.7]
  ligA (ACP_1809): DNA ligase, NAD-dependent [K01972; EC 6.5.1.2]
